One subsystem of EMBL GEMs Agromyces flavus CPCC 202695, a genome-scale metabolic model of Agromyces flavus CPCC 202695: 11 reactions and 12 genes.
The model file names no subsystems; reactions are grouped by the subsystem or pathway that their identifiers have in BiGG, VMH, KEGG or MetaCyc, so a group may be only a fragment of its pathway.

1. D-serine dehydrogenase
   NADP+ + D-Serine ⇌ 2-Aminomalonate semialdehyde + H+ + NADPH  (cytosol)
   Genes: WP_092670982.1

2. L-serine dehydrogenase, EC 1.1.1.276
   NADP+ + L-Serine ⇌ 2-Aminomalonate semialdehyde + H+ + NADPH  (cytosol)
   Genes: WP_092670982.1 or WP_092671987.1

3. Glycerate kinase, EC 2.7.1.31
   ATP + (R)-Glycerate → D-Glycerate 2-phosphate + ADP + H+  (cytosol)
   Genes: WP_092671733.1

4. Phosphoglycerate dehydrogenase, EC 1.1.1.95
   3-Phospho-D-glycerate + NAD+ → 3-Phosphohydroxypyruvate + H+ + NADH  (cytosol)
   Genes: WP_092669463.1 or WP_092673434.1

5. Phosphoserine transaminase, EC 2.6.1.52
   3-Phosphohydroxypyruvate + L-Glutamate → 2-Oxoglutarate + O-Phospho-L-serine  (cytosol)
   Genes: WP_092668816.1

6. Phosphoserine phosphatase (L-serine), EC 3.1.3.3
   H2O + O-Phospho-L-serine → Phosphate + L-Serine  (cytosol)
   Genes: WP_092675692.1

7. Glycine hydroxymethyltransferase, reversible, EC 2.1.2.1
   L-Serine + 5,6,7,8-Tetrahydrofolate ⇌ Glycine + H2O + 5,10-Methylenetetrahydrofolate  (cytosol)
   Genes: WP_092668707.1

8. Glycine C-acetyltransferase, EC 2.3.1.37
   Acetyl-CoA + Glycine ⇌ L-2-Amino-3-oxobutanoate + CoA  (cytosol)
   Genes: WP_092673677.1

9. L-serine deaminase, EC 4.3.1.19
   L-Serine → Ammonium + Pyruvate  (cytosol)
   Genes: WP_092668910.1 or WP_092669034.1

10. D-serine deaminase, EC 4.3.1.18
   D-Serine → Ammonium + Pyruvate  (cytosol)
   Genes: WP_092668910.1

11. L-threonine dehydrogenase, EC 1.1.1.103
   NAD+ + L-Threonine → L-2-Amino-3-oxobutanoate + H+ + NADH  (cytosol)
   Genes: WP_092673680.1

Subsystem: Glycine and Serine Metabolism